Secologanin and strictosidine biosynthesis

Organism: Oryza sativa aus subgroup
Source: Plant Reactome R-OKA-1119438; GO: terpenoid biosynthetic process (GO:0016114)

Inferred computationally, by protein orthology, from the curated rice pathway; names of forms and residue numbers follow that pathway's proteins.

Parent pathway: Secondary metabolism

Steps in order:

1. Aromatic-L-amino-acid decarboxylase
Inputs: L-Trp
Outputs: CO2 + tryptamine
Takes place in: cytosol
Catalyst: Homologues of Tryptophan decarboxylase (LOC_OS08G04560.1), aromatic-L-amino-acid decarboxylase activity (EC 4.1.1.28)
Where:
  L-Trp = L-tryptophan zwitterion
  Homologues of Tryptophan decarboxylase (LOC_OS08G04560.1) = any of Os08t0140500-00, Os10t0400500-00
Followed by: step 2
Leads on, in another pathway, to: tryptamine+O2+NADPH->N-hydroxyl-tryptamine+H2O+NADP+ (in IAA biosynthesis I); tryptamine+NAD(P)H+H++O2->serotonin+NAD(P)++H2 (in Hydroxycinnamic acid serotonin amides biosynthesis)

2. Strictosidine synthase
Inputs: tryptamine + secologanin
Outputs: strictosidine + H2O
Takes place in: cytosol
Catalyst: Os01t0698200-00, strictosidine synthase activity (EC 3.5.99.13)
Where:
  strictosidine = 3alpha(S)-strictosidine

Participating genes (3): Os01t0698200-00, Os08t0140500-00, Os10t0400500-00